MapMan bin: RNA processing > RNA modification > adenosine deamination > tRNA adenosine deaminase (TAD1)
Species: Eucalyptus grandis
Database: MapMan bin assignment (PLAZA 5.0)
Identifier: 16.5.1.1
Parent bin: RNA processing > RNA modification > adenosine deamination

Genes assigned to this bin (2):
- LOC104443458 (tRNA-specific adenosine deaminase TAD1)
- LOC104443461 (tRNA-specific adenosine deaminase TAD1)
